One subsystem of EMBL GEMs Riemerella columbina DSM 16469, a genome-scale metabolic model of Riemerella columbina DSM 16469: 61 reactions and 5 genes.
The model file names no subsystems; reactions are grouped by the subsystem or pathway that their identifiers have in BiGG, VMH, KEGG or MetaCyc, so a group may be only a fragment of its pathway.

1. 4-hydroxy-benzyl alcohol transport via diffusion (extracellular to periplasm)
   4-Hydroxy-benzyl alcohol [extracellular space] ⇌ 4-Hydroxy-benzyl alcohol [periplasm]
   Genes: WP_018675602.1

2. Acetate transport via diffusion (extracellular to periplasm)
   Acetate [extracellular space] ⇌ Acetate [periplasm]
   Genes: WP_018675602.1

3. GlcNAc-anhMurNAc transport via diffusion (extracellular to periplasm)
   N-Acetyl-D-glucosamine(anhydrous)N-Acetylmuramic acid [extracellular space] ⇌ N-Acetyl-D-glucosamine(anhydrous)N-Acetylmuramic acid [periplasm]

4. L-asparagine transport via diffusion (extracellular to periplasm)
   L-Asparagine [extracellular space] ⇌ L-Asparagine [periplasm]

5. Arsenite transport via diffusion (extracellular to periplasm)
   Arsenite [extracellular space] ⇌ Arsenite [periplasm]

6. Calcium (Ca+2) transport via diffusion (extracellular to periplasm), EC 3.6.3.8
   Calcium [extracellular space] ⇌ Calcium [periplasm]
   Genes: WP_018675602.1

7. Cadmium (Cd+2) transport via diffusion (extracellular to periplasm)
   Cadmium [extracellular space] ⇌ Cadmium [periplasm]
   Genes: WP_018675602.1

8. Chloride (Cl-1) transport via diffusion (extracellular to periplasm)
   Chloride [extracellular space] ⇌ Chloride [periplasm]
   Genes: WP_018675602.1

9. CO2 transport via diffusion (extracellular to periplasm)
   CO2 [extracellular space] ⇌ CO2 [periplasm]
   Genes: WP_018675602.1

10. Cobalt (Co+2) transport via diffusion (extracellular to periplasm)
   Co2+ [extracellular space] ⇌ Co2+ [periplasm]
   Genes: WP_018675602.1

11. Copper (Cu+2) transport via diffusion (extracellular to periplasm)
   Cu2+ [extracellular space] ⇌ Cu2+ [periplasm]
   Genes: WP_018675602.1

12. Copper (Cu+1) transport via diffusion (extracellular to periplasm)
   Cu+ [extracellular space] ⇌ Cu+ [periplasm]
   Genes: WP_018675602.1

13. Cytidine transport via diffusion (extracellular to periplasm)
   Cytidine [extracellular space] ⇌ Cytidine [periplasm]

14. D-arabinose transport via diffusion (extracellular to periplasm)
   D Arabinose [extracellular space] ⇌ D Arabinose [periplasm]
   Genes: WP_018674711.1

15. Decanoate transport via diffusion (extracellular to periplasm)
   Decanoate (n-C10:0) [extracellular space] ⇌ Decanoate (n-C10:0) [periplasm]

16. Deoxyguanosine transport via diffusion (extracellular to periplasm)
   Deoxyguanosine [extracellular space] ⇌ Deoxyguanosine [periplasm]

17. Deoxyinosine transport via diffusion (extracellular to periplasm)
   Deoxyinosine [extracellular space] ⇌ Deoxyinosine [periplasm]

18. Ethanol transport via diffusion (extracellular to periplasm)
   Ethanol [extracellular space] ⇌ Ethanol [periplasm]
   Genes: WP_018675602.1

19. Iron (II) transport via diffusion (extracellular to periplasm)
   Fe2+ [extracellular space] ⇌ Fe2+ [periplasm]
   Genes: WP_018675602.1

20. Iron (III) transport via diffusion (extracellular to periplasm)
   Fe3+ [extracellular space] ⇌ Fe3+ [periplasm]
   Genes: WP_018675602.1

21. Formate transport via diffusion (extracellular to periplasm)
   Formate [extracellular space] ⇌ Formate [periplasm]
   Genes: WP_018675602.1

22. Glycero-3-phosphoethanolamine transport via diffusion (extracellular to periplasm)
   Sn-Glycero-3-phosphoethanolamine [extracellular space] ⇌ Sn-Glycero-3-phosphoethanolamine [periplasm]

23. D-glucuronat transport via diffusion (extracellular to periplasm)
   D-Glucuronate [extracellular space] ⇌ D-Glucuronate [periplasm]
   Genes: WP_018675602.1

24. L-glutamine transport via diffusion (extracellular to periplasm)
   L-Glutamine [extracellular space] ⇌ L-Glutamine [periplasm]

25. Glycolate transport via diffusion (extracellular to periplasm)
   Glycolate [extracellular space] ⇌ Glycolate [periplasm]

26. Glycerol transport via diffusion (extracellular to periplasm)
   Glycerol [extracellular space] ⇌ Glycerol [periplasm]
   Genes: WP_018675602.1

27. Guanosine transport via diffusion (extracellular to periplasm)
   Guanosine [extracellular space] ⇌ Guanosine [periplasm]

28. Glutathione transport via diffusion (extracellular to periplasm)
   Reduced glutathione [extracellular space] ⇌ Reduced glutathione [periplasm]

29. H2O transport via diffusion (extracellular to periplasm)
   H2O [extracellular space] ⇌ H2O [periplasm]
   Genes: WP_018674723.1 or WP_018675602.1 or WP_018676553.1 (can also be spontaneous)

30. H2s transport via diffusion (extracellular to periplasm)
   Hydrogen sulfide [extracellular space] ⇌ Hydrogen sulfide [periplasm]

31. Hydrogen transport via diffusion (extracellular to periplasm)
   H2 [extracellular space] ⇌ H2 [periplasm]
   Genes: WP_018675602.1

32. Proton transport via diffusion (extracellular to periplasm)
   H+ [extracellular space] ⇌ H+ [periplasm]
   Genes: WP_018675602.1

33. L-isoleucine transport via diffusion (extracellular to periplasm)
   L-Isoleucine [extracellular space] ⇌ L-Isoleucine [periplasm]
   Genes: WP_018675602.1

34. Potassium transport via diffusion (extracellular to periplasm)
   Potassium [extracellular space] ⇌ Potassium [periplasm]
   Genes: WP_018675602.1

35. L-alanyl-L-glutamate transport via diffusion (extracellular to periplasm)
   L-alanine-L-glutamate [extracellular space] ⇌ L-alanine-L-glutamate [periplasm]

36. Lactose transport via diffusion (extracellular to periplasm)
   Lactose [extracellular space] ⇌ Lactose [periplasm]

37. L-leucine transport via diffusion (extracellular to periplasm)
   L-Leucine [extracellular space] ⇌ L-Leucine [periplasm]
   Genes: WP_018675602.1

38. Methanol transport via diffusion (extracellular to periplasm)
   Methanol [extracellular space] ⇌ Methanol [periplasm]
   Genes: WP_018675602.1

39. Magnesium (Mg+2) transport via diffusion (extracellular to periplasm)
   Magnesium [extracellular space] ⇌ Magnesium [periplasm]
   Genes: WP_018675602.1

40. Nitrious oxide transport via diffusion (extracellular to periplasm)
   Nitrous oxide [extracellular space] ⇌ Nitrous oxide [periplasm]

41. Sodium transport via diffusion (extracellular to periplasm)
   Sodium [extracellular space] ⇌ Sodium [periplasm]
   Genes: WP_018675602.1

42. Ammonia transport via diffusion (extracellular to periplasm)
   Ammonium [extracellular space] ⇌ Ammonium [periplasm]
   Genes: WP_018675602.1 (can also be spontaneous)

43. Nickel transport via diffusion (extracellular to periplasm)
   Nickel [extracellular space] ⇌ Nickel [periplasm]
   Genes: WP_018675602.1

44. NMN transport via diffusion (extracellular to periplasm)
   NMN [extracellular space] ⇌ NMN [periplasm]

45. Nitrite transport via diffusion (extracellular to periplasm)
   Nitrite [extracellular space] ⇌ Nitrite [periplasm]
   Genes: WP_018675602.1

46. Nitrate transport via diffusion (extracellular to periplasm)
   Nitrate [extracellular space] ⇌ Nitrate [periplasm]
   Genes: WP_018675602.1

47. Octanoate transport via diffusion (extracellular to periplasm)
   Octanoate (n-C8:0) [extracellular space] ⇌ Octanoate (n-C8:0) [periplasm]

48. Phosphate transport via diffusion (extracellular to periplasm)
   Phosphate [extracellular space] ⇌ Phosphate [periplasm]
   Genes: WP_018675602.1

49. Propanal transport via diffusion (extracellular to periplasm)
   Propanal [extracellular space] ⇌ Propanal [periplasm]

50. Propionate transport via diffusion
   Propionate (n-C3:0) [extracellular space] ⇌ Propionate (n-C3:0) [periplasm]
   Genes: WP_018675602.1

51. L-Prolinylglycine transport via diffusion (extracellular to periplasm)
   L-Prolinylglycine [extracellular space] ⇌ L-Prolinylglycine [periplasm]

52. Pyruvate transport via diffusion (extracellular to periplasm)
   Pyruvate [extracellular space] ⇌ Pyruvate [periplasm]
   Genes: WP_018675602.1

53. Ribose transport via diffusion (extracellular to periplasm)
   D-Ribose [extracellular space] ⇌ D-Ribose [periplasm]

54. Sulfite transport via diffusion (extracellular to periplasm)
   Sulfite [extracellular space] ⇌ Sulfite [periplasm]
   Genes: WP_018675602.1

55. Sulfate transport via diffusion (extracellular to periplasm)
   Sulfate [extracellular space] ⇌ Sulfate [periplasm]
   Genes: WP_018675602.1

56. Thymidine transport via diffusion (extracellular to periplasm)
   Thymidine [extracellular space] ⇌ Thymidine [periplasm]

57. Thiosulfate transport via diffusion (extracellular to periplasm)
   Thiosulfate [extracellular space] ⇌ Thiosulfate [periplasm]
   Genes: WP_018675602.1

58. Urea transport via diffusion (extracellular to periplasm)
   Urea [extracellular space] ⇌ Urea [periplasm]
   Genes: WP_018675146.1

59. L-valine transport via diffusion (extracellular to periplasm)
   L-Valine [extracellular space] ⇌ L-Valine [periplasm]
   Genes: WP_018675602.1

60. Xanthosine transport via diffusion (extracellular to periplasm)
   Xanthosine [extracellular space] ⇌ Xanthosine [periplasm]

61. Zinc (Zn+2) transport via diffusion (extracellular to periplasm)
   Zinc [extracellular space] ⇌ Zinc [periplasm]
   Genes: WP_018675602.1

Subsystem: Transport, Outer Membrane Porin